Folate biosynthesis - Pseudovibrio sp. FO-BEG1
KEGG pathway psf00790
Organism: Pseudovibrio sp. FO-BEG1 (Prokaryotes > Bacteria > Alphaproteobacteria > Pseudovibrio)
The steps and any description are KEGG's general ones. This genome's genes are matched to them by orthology.
Class: Metabolism > Metabolism of cofactors and vitamins

[Tetrahydrofolate biosynthesis, GTP => THF (module M00126, complete in this genome)]
Step 1: GTP => Formamidopyrimidine nucleoside triphosphate. GTP + H2O <=> Formamidopyrimidine nucleoside triphosphate (R00428, EC 3.5.4.16). Catalysed by GTP cyclohydrolase IA: folE (PSE_0236), folE (PSE_3972).
Step 2: Formamidopyrimidine nucleoside triphosphate => 2,5-Diaminopyrimidine nucleoside triphosphate. Formamidopyrimidine nucleoside triphosphate + H2O <=> 2,5-Diaminopyrimidine nucleoside triphosphate + Formate (R05046, EC 3.5.4.16). Catalysed by GTP cyclohydrolase IA: folE.
Step 3: 2,5-Diaminopyrimidine nucleoside triphosphate <=> 2,5-Diamino-6-(5'-triphosphoryl-3',4'-trihydroxy-2'-oxopentyl)-amino-4-oxopyrimidine (R05048, EC 3.5.4.16). Catalysed by GTP cyclohydrolase IA: folE.
Step 4: 2,5-Diamino-6-(5'-triphosphoryl-3',4'-trihydroxy-2'-oxopentyl)-amino-4-oxopyrimidine => 7,8-Dihydroneopterin 3'-triphosphate. 7,8-Dihydroneopterin 3'-triphosphate + H2O <=> 2,5-Diamino-6-(5'-triphosphoryl-3',4'-trihydroxy-2'-oxopentyl)-amino-4-oxopyrimidine (R04639, EC 3.5.4.16). Catalysed by GTP cyclohydrolase IA: folE.
Step 5: 7,8-Dihydroneopterin 3'-triphosphate => Dihydroneopterin phosphate. 7,8-Dihydroneopterin 3'-triphosphate + H2O <=> Dihydroneopterin phosphate + Diphosphate (R04638, EC 3.6.1.67). Catalysed by dihydroneopterin triphosphate diphosphatase: PSE_2021, PSE_2022.
Step 6: Dihydroneopterin phosphate => 7,8-Dihydroneopterin. Reaction R04621. No gene is listed for this step.
  Alternative to steps 5-6: 7,8-Dihydroneopterin 3'-triphosphate => 7,8-Dihydroneopterin. 7,8-Dihydroneopterin 3'-triphosphate + 3 H2O <=> 7,8-Dihydroneopterin + 3 Orthophosphate (R04620, EC 3.1.3.1). Catalysed by alkaline phosphatase: PSE_2813.
Step 7: 7,8-Dihydroneopterin => 6-(Hydroxymethyl)-7,8-dihydropterin. 7,8-Dihydroneopterin <=> Glycolaldehyde + 6-(Hydroxymethyl)-7,8-dihydropterin (R03504, EC 4.1.2.25). Catalysed by 7,8-dihydroneopterin aldolase/epimerase/oxygenase: folB (PSE_3836).
Step 8: 6-(Hydroxymethyl)-7,8-dihydropterin => 6-Hydroxymethyl-7,8-dihydropterin diphosphate. ATP + 6-(Hydroxymethyl)-7,8-dihydropterin <=> AMP + 6-Hydroxymethyl-7,8-dihydropterin diphosphate (R03503, EC 2.7.6.3). Catalysed by 2-amino-4-hydroxy-6-hydroxymethyldihydropteridine diphosphokinase: folK (PSE_0133).
Step 9: From the product of step 7: 6-(Hydroxymethyl)-7,8-dihydropterin => Dihydropteroate. 6-(Hydroxymethyl)-7,8-dihydropterin + 4-Aminobenzoate <=> Dihydropteroate + H2O (R03066, EC 2.5.1.15). Catalysed by dihydropteroate synthase: folP (PSE_0134).
Step 10: From the product of step 8: 6-Hydroxymethyl-7,8-dihydropterin diphosphate => Dihydropteroate. 6-Hydroxymethyl-7,8-dihydropterin diphosphate + 4-Aminobenzoate <=> Diphosphate + Dihydropteroate (R03067, EC 2.5.1.15). Catalysed by dihydropteroate synthase: folP.
Step 11: Dihydropteroate => Dihydrofolate. ATP + Dihydropteroate + L-Glutamate <=> ADP + Orthophosphate + Dihydrofolate (R02237, EC 6.3.2.12, 6.3.2.17). Catalysed by dihydrofolate synthase / folylpolyglutamate synthase: folC (PSE_0339).
Step 12: Dihydrofolate <=> Tetrahydrofolate. Tetrahydrofolate + NAD+ <=> Dihydrofolate + NADH + H+ (R00936, EC 1.5.1.3). Catalysed by dihydrofolate reductase: folA (PSE_4234). Alternatively: Tetrahydrofolate + NADP+ <=> Dihydrofolate + NADPH + H+ (R00939, EC 1.5.1.3). Catalysed by dihydrofolate reductase: folA.

[PreQ1 biosynthesis, GTP => 7-Aminomethyl-7-deazaguanine (module M00988, complete in this genome)]
Step 1: GTP => Formamidopyrimidine nucleoside triphosphate. Reaction R00428 (folE), as in step 1 of module M00126.
Step 2: Formamidopyrimidine nucleoside triphosphate => 2,5-Diaminopyrimidine nucleoside triphosphate. Reaction R05046 (folE), as in step 2 of module M00126.
Step 3: 2,5-Diaminopyrimidine nucleoside triphosphate => 2,5-Diamino-6-(5'-triphosphoryl-3',4'-trihydroxy-2'-oxopentyl)-amino-4-oxopyrimidine. Reaction R05048 (folE), as in step 3 of module M00126.
Step 4: 2,5-Diamino-6-(5'-triphosphoryl-3',4'-trihydroxy-2'-oxopentyl)-amino-4-oxopyrimidine => 7,8-Dihydroneopterin 3'-triphosphate. Reaction R04639 (folE), as in step 4 of module M00126.
Step 5: 7,8-Dihydroneopterin 3'-triphosphate => 6-Carboxy-5,6,7,8-tetrahydropterin. 7,8-Dihydroneopterin 3'-triphosphate + H2O <=> 6-Carboxy-5,6,7,8-tetrahydropterin + Acetaldehyde + Triphosphate (R09959, EC 4.1.2.50). Catalysed by 6-pyruvoyltetrahydropterin/6-carboxytetrahydropterin synthase: PSE_2887.
Step 6: 6-Carboxy-5,6,7,8-tetrahydropterin => 7-Carboxy-7-carbaguanine. 6-Carboxy-5,6,7,8-tetrahydropterin <=> 7-Carboxy-7-carbaguanine + Ammonia (R10002, EC 4.3.99.3). Catalysed by 7-carboxy-7-deazaguanine synthase: PSE_2886.
Step 7: 7-Carboxy-7-carbaguanine => 7-Cyano-7-carbaguanine. 2 ATP + Ammonia + 7-Carboxy-7-carbaguanine <=> 2 AMP + 2 Diphosphate + 7-Cyano-7-carbaguanine (R09978, EC 6.3.4.20). Catalysed by 7-cyano-7-deazaguanine synthase: PSE_2888.
Step 8: 7-Cyano-7-carbaguanine => 7-Aminomethyl-7-carbaguanine. 7-Aminomethyl-7-carbaguanine + 2 NADP+ <=> 7-Cyano-7-carbaguanine + 2 NADPH + 2 H+ (R07605, EC 1.7.1.13). Catalysed by 7-cyano-7-deazaguanine reductase: queF (PSE_2885).

[Molybdenum cofactor biosynthesis, GTP => molybdenum cofactor (module M00880, complete in this genome)]
Step 1: GTP => (8S)-3',8-Cyclo-7,8-dihydroguanosine 5'-triphosphate. GTP + S-Adenosyl-L-methionine + Reduced acceptor <=> (8S)-3',8-Cyclo-7,8-dihydroguanosine 5'-triphosphate + 5'-Deoxyadenosine + L-Methionine + Acceptor (R09394, EC 4.1.99.22). Catalysed by GTP 3',8-cyclase: moaA (PSE_2577).
Step 2: (8S)-3',8-Cyclo-7,8-dihydroguanosine 5'-triphosphate => Precursor Z. (8S)-3',8-Cyclo-7,8-dihydroguanosine 5'-triphosphate + H2O <=> Precursor Z + Diphosphate (R11372, EC 4.6.1.17). Catalysed by cyclic pyranopterin monophosphate synthase: moaC (PSE_3387).
Step 3: Precursor Z => Molybdopterin. Precursor Z + 2 Thiocarboxy-[sulfur-carrier protein] <=> Molybdopterin + 2 Sulfur-carrier protein (R09395, EC 2.8.1.12). Catalysed by molybdopterin synthase catalytic subunit: moaE (PSE_4419).
Step 4: Molybdopterin => Adenylated molybdopterin. ATP + Molybdopterin <=> Diphosphate + Adenylated molybdopterin (R09726, EC 2.7.7.75). Catalysed by molybdopterin adenylyltransferase: PSE_1108.
Step 5: Adenylated molybdopterin => Molybdoenzyme molybdenum cofactor. Adenylated molybdopterin + Molybdate <=> Molybdoenzyme molybdenum cofactor + AMP + H2O (R09735, EC 2.10.1.1). Catalysed by molybdopterin molybdotransferase: PSE_2569, PSE_3388.

[Further reactions]
  GTP => 2,5-Diamino-6-(5-phospho-D-ribosylamino)pyrimidin-4(3H)-one. GTP + 4 H2O <=> Formate + 2,5-Diamino-6-(5-phospho-D-ribosylamino)pyrimidin-4(3H)-one + 2 Orthophosphate (R00425, EC 3.5.4.25). Catalysed by 3,4-dihydroxy 2-butanone 4-phosphate synthase / GTP cyclohydrolase II: ribBA (PSE_1646).
  7,8-Dihydroneopterin 3'-triphosphate => 6-Pyruvoyltetrahydropterin. 7,8-Dihydroneopterin 3'-triphosphate <=> 6-Pyruvoyltetrahydropterin + Triphosphate (R04286, EC 4.2.3.12). Catalysed by 6-pyruvoyltetrahydropterin/6-carboxytetrahydropterin synthase: PSE_2887.
  7,8-Dihydroneopterin => 7,8-Dihydroxanthopterin. 7,8-Dihydroneopterin + Oxygen <=> 7,8-Dihydroxanthopterin + Formate + Glycolaldehyde (R11037, EC 1.13.11.81). Catalysed by 7,8-dihydroneopterin aldolase/epimerase/oxygenase: folB.
  7,8-Dihydroneopterin <=> 7,8-Dihydromonapterin (R11073, EC 5.1.99.8). Catalysed by 7,8-dihydroneopterin aldolase/epimerase/oxygenase: folB.
  Dihydrofolate <=> Folate. Dihydrofolate + NAD+ <=> Folate + NADH + H+ (R02235, EC 1.5.1.3). Catalysed by dihydrofolate reductase: folA.
  Folate => Tetrahydrofolate. Tetrahydrofolate + 2 NAD+ <=> Folate + 2 NADH + 2 H+ (R00937, EC 1.5.1.3). Catalysed by dihydrofolate reductase: folA.
  Tetrahydrofolate <=> THF-L-glutamate. ATP + Tetrahydrofolate + L-Glutamate <=> ADP + Orthophosphate + THF-L-glutamate (R00942, EC 6.3.2.17). Catalysed by dihydrofolate synthase / folylpolyglutamate synthase: folC.
  Folate => Tetrahydrofolate. Tetrahydrofolate + 2 NADP+ <=> Folate + 2 NADPH + 2 H+ (R00940, EC 1.5.1.3). Catalysed by dihydrofolate reductase: folA.
  Dihydrofolate <=> Folate. Dihydrofolate + NADP+ <=> Folate + NADPH + H+ (R02236, EC 1.5.1.3). Catalysed by dihydrofolate reductase: folA.
  4a-Hydroxytetrahydrobiopterin => Dihydrobiopterin. 4a-Hydroxytetrahydrobiopterin <=> Dihydrobiopterin + H2O (R04734, EC 4.2.1.96). Catalysed by 4a-hydroxytetrahydrobiopterin dehydratase: PSE_0198.
  7,8-Dihydrobiopterin => Tetrahydrobiopterin. Tetrahydrobiopterin + NADP+ <=> 7,8-Dihydrobiopterin + NADPH + H+ (R11765, EC 1.5.1.3). Catalysed by dihydrofolate reductase: folA.
  Molybdoenzyme molybdenum cofactor => Guanylyl molybdenum cofactor. Molybdoenzyme molybdenum cofactor + GTP <=> Guanylyl molybdenum cofactor + Diphosphate (R11581, EC 2.7.7.77). Catalysed by molybdenum cofactor guanylyltransferase: mobA (PSE_2570).
  Chorismate => 4-Amino-4-deoxychorismate. Chorismate + L-Glutamine <=> 4-Amino-4-deoxychorismate + L-Glutamate (R01716, EC 2.6.1.85). Catalysed by para-aminobenzoate synthetase / 4-amino-4-deoxychorismate lyase: PSE_0940.
  4-Amino-4-deoxychorismate => 4-Aminobenzoate. 4-Amino-4-deoxychorismate <=> 4-Aminobenzoate + Pyruvate (R05553, EC 4.1.3.38). Catalysed by para-aminobenzoate synthetase / 4-amino-4-deoxychorismate lyase: PSE_0940.
  THF-polyglutamate <=> THF-polyglutamate. ATP + THF-polyglutamate(n) + L-Glutamate <=> ADP + Orthophosphate + THF-polyglutamate(n+1) (R04241, EC 6.3.2.17). Catalysed by dihydrofolate synthase / folylpolyglutamate synthase: folC.

[Modules complete in this genome]
  Tetrahydrofolate biosynthesis, GTP => THF (M00126)
  Molybdenum cofactor biosynthesis, GTP => molybdenum cofactor (M00880)
  PreQ1 biosynthesis, GTP => 7-Aminomethyl-7-deazaguanine (M00988)
